Organism: Burkholderia reimsis. Proteins placed by automatic annotation (unreviewed entries).

Sub-pathway: D-glycero-alpha-D-manno-heptose 7-phosphate and D-glycero-beta-D-manno-heptose 7-phosphate from sedoheptulose 7-phosphate
Step 1 of 1: D-sedoheptulose-7-phosphate isomerase (EC 5.3.1.28). Genes: gmhA (DPV79_08950, A0A365QYZ1)
  2 D-sedoheptulose 7-phosphate = D-glycero-alpha-D-manno-heptose 7-phosphate + D-glycero-beta-D-manno-heptose 7-phosphate [RHEA:27489]

Pathway: D-glycero-D-manno-heptose 7-phosphate biosynthesis (carbohydrate biosynthesis) in Burkholderia reimsis.
